Clusters of the STRING functional association network
Organism: Juglans regia

Glycolipid binding, and PGG domain: LOC108983638, LOC108990303, LOC109003014, LOC109006688, LOC109012181
Mixed, incl. Glycolipid binding, and Cell-cell recognition: LOC108994373, LOC108997371, LOC108998615, LOC109007831, LOC109008707, LOC109014239
Mixed, incl. Rejection of pollen from other species, and Protein phosphatase 1 binding: LOC108987499, LOC108990545, LOC108991796, LOC109019063, LOC109020034
Mixed, incl. Protein phosphatase 1 binding, and KHA domain: LOC108979145, LOC108981790, LOC108981862, LOC108988009, LOC108993203, LOC108994371, LOC108994744, LOC108996574, LOC108998630, LOC108999001, LOC109000361, LOC109003987, LOC109009174, LOC109010114, LOC109012188, LOC109015136
Mixed, incl. Protein phosphatase 1 binding, and KHA domain: LOC108979145, LOC108981790, LOC108981862, LOC108988009, LOC108993203, LOC108994371, LOC108998630, LOC108999001, LOC109000361, LOC109003987, LOC109010114
Regulation of salicylic acid mediated signaling pathway, and ANK repeat: LOC108981790, LOC108981862, LOC108998630, LOC108999001, LOC109000361
ANK repeat: LOC108994744, LOC108996574, LOC109009174, LOC109012188, LOC109015136
Mixed, incl. Response to lead ion, and Protein phosphatase 1 binding: LOC108991992, LOC108997631, LOC109002651, LOC109006279, LOC109007565
mRNA decay by 3 to 5 exoribonuclease, and snRNA catabolic process: LOC108980422, LOC108983674, LOC108984003, LOC108985166, LOC108988324, LOC108990711, LOC108991484, LOC108991702, LOC108993634, LOC108994508, LOC108997590, LOC109001008, LOC109004632, LOC109005327, LOC109007032, LOC109008593, LOC109008662, LOC109009580, LOC109009696, LOC109011617, LOC109018411
Nuclear exosome (RNase complex), and rRNA-processing arch domain: LOC108980422, LOC108984003, LOC108985166, LOC108990711, LOC108991484, LOC108991702, LOC108993634, LOC108994508, LOC108997590, LOC109001008, LOC109004632, LOC109005327, LOC109007032, LOC109008593, LOC109009696, LOC109011617
Mixed, incl. PapD-like superfamily, and PGG domain: LOC108980307, LOC108981153, LOC108986246, LOC108997887, LOC109004912, LOC109017990
Mixed, incl. Regulation of salicylic acid mediated signaling pathway, and MORN repeat: LOC108982623, LOC108983637, LOC108985870, LOC108986251, LOC108986249, LOC108986250, LOC108988356, LOC108989309, LOC108989895, LOC108991594, LOC108994324, LOC108995648, LOC108995963, LOC108996072, LOC108997552, LOC108997595, LOC108999584, LOC108999724, LOC108999974, LOC109000408, LOC109000680, LOC109001425, LOC109001600, LOC109003628, LOC109003752, LOC109004223, LOC109004911, LOC109006234, LOC109010727, LOC109010755, LOC109016373, LOC109016941, LOC109017618, LOC109017685, LOC109018190, LOC109019138, LOC109019250, LOC109020433, LOC109022261
Mixed, incl. MORN repeat, and Voltage-gated calcium channel activity: LOC108983637, LOC108985870, LOC108986251, LOC108986249, LOC108986250, LOC108988356, LOC108989309, LOC108989895, LOC108991594, LOC108994324, LOC108996072, LOC108997552, LOC108997595, LOC108999584, LOC108999724, LOC109000680, LOC109001425, LOC109001600, LOC109003628, LOC109003752, LOC109004223, LOC109004911, LOC109016941, LOC109017618, LOC109017685, LOC109019138, LOC109020433
Mixed, incl. Regulation of salicylic acid mediated signaling pathway, and Rejection of pollen from other species: LOC108983637, LOC108986251, LOC108986249, LOC108986250, LOC108989309, LOC108994324, LOC108997552, LOC108997595, LOC108999724, LOC109000680, LOC109001425, LOC109001600, LOC109004911, LOC109017618, LOC109017685, LOC109020433
Regulation of salicylic acid mediated signaling pathway, and Ankyrin repeats: LOC108986251, LOC108986249, LOC108989309, LOC108997552, LOC109017685
U4 snRNA 3-end processing, and HRDC domain: LOC108984003, LOC108991484, LOC108993634, LOC108994508, LOC108997590, LOC109001008, LOC109004632, LOC109005327, LOC109009696, LOC109011617
Rejection of pollen from other species, and Regulation of salicylic acid mediated signaling pathway: LOC108986250, LOC108994324, LOC108997595, LOC108999724, LOC109001425, LOC109004911
MORN repeat, and Voltage-gated calcium channel activity: LOC108985870, LOC108988356, LOC108989895, LOC108991594, LOC108999584, LOC109003628, LOC109003752, LOC109004223, LOC109016941, LOC109019138
Voltage-gated calcium channel activity, and ProlycopenC2 and GRAM domain-containing protein At1g03370/At5g50170-like: LOC108985870, LOC108991594, LOC108999584, LOC109003628, LOC109004223
Mixed, incl. PHR1-like, and SPX domain-containing protein: LOC108982623, LOC108995648, LOC108995963, LOC108999974, LOC109000408, LOC109006234, LOC109010727, LOC109010755, LOC109016373, LOC109018190, LOC109019250
U4 snRNA 3-end processing: LOC108991484, LOC108994508, LOC109004632, LOC109005327, LOC109009696
SPX domain-containing protein, and MYB-CC type transfactor, LHEQLE motif: LOC108995963, LOC109006234, LOC109010727, LOC109010755, LOC109019250
MAPK cascade, and MAP kinase phosphatase activity: LOC108979793, LOC108980971, LOC108981982, LOC108983062, LOC108984609, LOC108986747, LOC108988810, LOC108989647, LOC108991370, LOC108991607, LOC108992045, LOC108993253, LOC108993499, LOC108993546, LOC108994556, LOC108994997, LOC108995815, LOC108997286, LOC108998199, LOC109001108, LOC109002546, LOC109002845, LOC109002837, LOC109003027, LOC109003519, LOC109004185, LOC109004371, LOC109004458, LOC109004782, LOC109004997, LOC109005872, LOC109005905, LOC109006418, LOC109007236, LOC109008064, LOC109008993, LOC109009422, LOC109009962, LOC109010438, LOC109010483, LOC109011630, LOC109011723, LOC109012440, LOC109012657, LOC109013778, LOC109013779, LOC109016249, LOC109016814, LOC109018692, LOC109018753, LOC109019062, LOC109019180, LOC109019758, LOC109020511, LOC109022081, LOC109022242
MAPK cascade, and MAP kinase tyrosine phosphatase activity: LOC108980971, LOC108983062, LOC108984609, LOC108986747, LOC108988810, LOC108989647, LOC108991370, LOC108992045, LOC108993253, LOC108993546, LOC108994556, LOC108997286, LOC109001108, LOC109002546, LOC109002845, LOC109002837, LOC109003519, LOC109004371, LOC109004458, LOC109004997, LOC109005872, LOC109006418, LOC109007236, LOC109008064, LOC109008993, LOC109009962, LOC109010438, LOC109010483, LOC109011630, LOC109012440, LOC109018692, LOC109019062, LOC109020511, LOC109022081, LOC109022242
MAPK cascade: LOC108983062, LOC108984609, LOC108986747, LOC108988810, LOC108989647, LOC108994556, LOC108997286, LOC109001108, LOC109002546, LOC109002837, LOC109003519, LOC109004371, LOC109004997, LOC109005872, LOC109006418, LOC109008064, LOC109008993, LOC109009962, LOC109010483, LOC109012440, LOC109018692, LOC109019062, LOC109022081, LOC109022242
Signal transduction by L1, and MAP kinase kinase kinase activity: LOC108983062, LOC108984609, LOC108989647, LOC109002837, LOC109003519, LOC109004371, LOC109004997, LOC109005872, LOC109006418, LOC109008064, LOC109008993, LOC109009962, LOC109012440, LOC109018692, LOC109022081
Signal transduction by L1, and Mitogen-activated protein (MAP) kinase, conserved site: LOC108984609, LOC109002837, LOC109003519, LOC109006418, LOC109008993, LOC109009962, LOC109012440, LOC109018692
MAPK cascade: LOC108983062, LOC108989647, LOC109004371, LOC109004997, LOC109005872, LOC109008064, LOC109022081
Mixed, incl. MAP kinase tyrosine phosphatase activity, and Negative regulation of MAPK cascade: LOC108986747, LOC108994556, LOC108997286, LOC109001108, LOC109010483, LOC109019062, LOC109022242
Mixed, incl. MAP kinase activity, and Signal transduction by L1: LOC108980971, LOC108991370, LOC108992045, LOC108993253, LOC108993546, LOC109002845, LOC109004458, LOC109007236, LOC109010438, LOC109011630, LOC109020511
Mitogen-activated protein (MAP) kinase, conserved site, and Induced systemic resistance, jasmonic acid mediated signaling pathway: LOC108991370, LOC108992045, LOC108993546, LOC109007236, LOC109020511
Mixed, incl. MAP kinase activity, and Basic leucine-zipper C terminal: LOC108981982, LOC108991607, LOC108993499, LOC108994997, LOC108995815, LOC108998199, LOC109003027, LOC109004782, LOC109005905, LOC109009422, LOC109011723, LOC109013778, LOC109013779, LOC109016249, LOC109016814, LOC109018753, LOC109019180, LOC109019758
Mixed, incl. Basic leucine-zipper C terminal, and MAP kinase activity: LOC108981982, LOC108995815, LOC108998199, LOC109005905, LOC109009422, LOC109011723, LOC109013778, LOC109013779, LOC109016249, LOC109016814, LOC109019180, LOC109019758
Calmodulin-dependent protein kinase activity, and Response to freezing: LOC108980789, LOC108981562, LOC108984129, LOC108989477, LOC109013506, LOC109019925
Mixed, incl. PI3K Cascade, and AGC-kinase, C-terminal: LOC108984414, LOC108986277, LOC108986673, LOC108990826, LOC108992162, LOC108992860, LOC108998052, LOC108999208, LOC109015605, LOC109019551, LOC109019554
PI3K Cascade, and AGC-kinase, C-terminal: LOC108984414, LOC108986277, LOC108990826, LOC108992162, LOC108999208, LOC109015605
Mixed, incl. Calcium-dependent protein kinase activity, and Proline-rich receptor-like protein kinase PERK1-13-like: LOC108982097, LOC108983903, LOC108984131, LOC108986049, LOC108989083, LOC108993729, LOC108995334, LOC108999264, LOC109010823, LOC109013381, LOC109021111
Calcium-dependent protein kinase activity, and Transmembrane receptor protein tyrosine kinase activity: LOC108982097, LOC108984131, LOC108986049, LOC108999264, LOC109013381
Mixed, incl. Wall-associated receptor kinase galacturonan-binding, and Legume lectin, beta chain, Mn/Ca-binding site: LOC108979276, LOC108980041, LOC108980748, LOC108981029, LOC108981028, LOC108983203, LOC108983843, LOC108984386, LOC108986376, LOC108987648, LOC108988051, LOC108988050, LOC108988290, LOC108991147, LOC108993155, LOC108995150, LOC108995633, LOC108995680, LOC108996056, LOC108996281, LOC108996296, LOC108996820, LOC108997596, LOC108997594, LOC108999298, LOC108999477, LOC109002055, LOC109003225, LOC109006519, LOC109007094, LOC109007473, LOC109011889, LOC109011980, LOC109012425, LOC109012490, LOC109013308, LOC109013688, LOC109015190, LOC109016394, LOC109018947, LOC109020611
Mostly uncharacterized, incl. Legume lectin, beta chain, Mn/Ca-binding site, and EGF-type aspartate/asparagine hydroxylation site: LOC108979276, LOC108980748, LOC108981029, LOC108981028, LOC108983203, LOC108983843, LOC108984386, LOC108986376, LOC108987648, LOC108988051, LOC108988050, LOC108988290, LOC108991147, LOC108993155, LOC108995150, LOC108995633, LOC108995680, LOC108996281, LOC108996296, LOC108996820, LOC108997594, LOC108999477, LOC109002055, LOC109006519, LOC109007094, LOC109007473, LOC109011889, LOC109011980, LOC109012425, LOC109012490, LOC109013308, LOC109015190, LOC109016394, LOC109018947, LOC109020611
